Purine nucleotide biosynthesis in Vibrio sinensis

Class: Purine metabolism. Proteins placed by automatic annotation (unreviewed entries).

Other members. Genes: purR (DZ860_05910, A0A3A6QY69)
